A KEGG organism pathway
Organism: Pseudomonas oryzihabitans PRS08-11306 (Prokaryotes > Bacteria > other Gammaproteobacteria > Pseudomonas)
Derived from the reference map by orthology, which does not show that the pathway is active here.

[Genes]
- BJP27_20130: ornithine decarboxylase [K01581; EC 4.1.1.17]
- BJP27_08155: ubiquinol-cytochrome c reductase iron-sulfur subunit [K00411; EC 7.1.1.8]

The pathway described above: Efferocytosis - Pseudomonas oryzihabitans PRS08-11306
KEGG pathway ppsl04148
Class: Cellular Processes > Transport and catabolism
